Organism: Gordonia soli NBRC 108243. Proteins placed by automatic annotation (unreviewed entries).

Sub-pathway: isopentenyl diphosphate from 1-deoxy-D-xylulose 5-phosphate
Step 1 of 6: 1-deoxy-D-xylulose-5-phosphate reductoisomerase (EC 1.1.1.267). Genes: dxr (GS4_20_00370, M0QNH3)
  2-C-methyl-D-erythritol 4-phosphate + NADP(+) = 1-deoxy-D-xylulose 5-phosphate + NADPH + H(+) [RHEA:13717]
Step 2 of 6: 2-C-methyl-D-erythritol 4-phosphate cytidylyltransferase (EC 2.7.7.60). Genes: ispD (GS4_11_03220, M0QHD4)
  2-C-methyl-D-erythritol 4-phosphate + CTP + H(+) = 4-CDP-2-C-methyl-D-erythritol + diphosphate [RHEA:13429]
Step 3 of 6: 4-(cytidine 5'-diphospho)-2-C-methyl-D-erythritol kinase (EC 2.7.1.148). Genes: ispE (GS4_17_00110, M0QJ15)
  4-CDP-2-C-methyl-D-erythritol + ATP = 4-CDP-2-C-methyl-D-erythritol 2-phosphate + ADP + H(+) [RHEA:18437]
Step 4 of 6: 2-C-methyl-D-erythritol 2,4-cyclodiphosphate synthase (EC 4.6.1.12). Genes: ispF (GS4_11_03210, M0QHX4)
  4-CDP-2-C-methyl-D-erythritol 2-phosphate = 2-C-methyl-D-erythritol 2,4-cyclic diphosphate + CMP [RHEA:23864]
Step 5 of 6: (E)-4-hydroxy-3-methylbut-2-enyl-diphosphate synthase (flavodoxin) (EC 1.17.7.3). Genes: ispG (GS4_20_00350, M0QK20)
  (2E)-4-hydroxy-3-methylbut-2-enyl diphosphate + oxidized [flavodoxin] + H2O + 2 H(+) = 2-C-methyl-D-erythritol 2,4-cyclic diphosphate + reduced [flavodoxin] [RHEA:43604]
Step 6 of 6: 4-hydroxy-3-methylbut-2-enyl diphosphate reductase (EC 1.17.7.4). Genes: ispH (GS4_35_00710, M0QPA7)
  dimethylallyl diphosphate + 2 oxidized [2Fe-2S]-[ferredoxin] + H2O = (2E)-4-hydroxy-3-methylbut-2-enyl diphosphate + 2 reduced [2Fe-2S]-[ferredoxin] + 2 H(+) [RHEA:24825]
  isopentenyl diphosphate + 2 oxidized [2Fe-2S]-[ferredoxin] + H2O = (2E)-4-hydroxy-3-methylbut-2-enyl diphosphate + 2 reduced [2Fe-2S]-[ferredoxin] + 2 H(+) [RHEA:24488]

Pathway: isopentenyl diphosphate biosynthesis via DXP pathway (isoprenoid biosynthesis) in Gordonia soli NBRC 108243.
